AMP biosynthesis via salvage pathway in Actinophytocola xinjiangensis

Class: Purine metabolism. Proteins placed by automatic annotation (unreviewed entries).

Sub-pathway: AMP from ADP
Step 1 of 1: adenylate kinase (EC 2.7.4.3). Genes: adk (BLA60_13125, A0A7Z0WNH1)
  AMP + ATP = 2 ADP [RHEA:12973]

Sub-pathway: AMP from adenine
Step 1 of 1: adenine phosphoribosyltransferase (EC 2.4.2.7). Genes: apt (BLA60_00275, A0A7Z0WS11)
  AMP + diphosphate = 5-phospho-alpha-D-ribose 1-diphosphate + adenine [RHEA:16609]
